ABCB9
Organism: Homo sapiens
Evidence: text mining, prediction, high-throughput screens or automatic expansion of pathway diagrams; not curated as such by hand
Identifier: Q9NP78
Protein name: ABC-type oligopeptide transporter ABCB9

Text-mined or predicted regulation:
- CDK1 (Cyclin-dependent kinase 1) acts on ABCB9 [NetworKIN; PMID 17570479]
- GSK3B (Glycogen synthase kinase-3 beta) acts on ABCB9 [NetworKIN; PMID 17570479]
- MAPK8 (Mitogen-activated protein kinase 8) acts on ABCB9 [NetworKIN; PMID 17570479]
- Transcription factors without a cited paper, each regulates transcription of ABCB9: BACH2, CLOCK, CXXC4, ELK1, FOXP2, HBP1, HMGN3, HSF1, IRF2, JUNB, KLF1, KLF5, KLF9, KMT2B, MAX, MAZ, MNT, MXI1, MYC, MYCN, MYOD1, NFE2, NFE2L1, NRF1, RBPJ, SNAI2, SOX9, TFDP1, ZBTB11, ZEB1, ZHX1, ZKSCAN1, ZNF92 [ReMap, DoRothEA confidence D]; CEBPA, CTCF, E2F1, EGR1, FOS, FOXA1, GATA3, HNF4A, MITF, STAT1, TFAP2C, VDR, ZNF263 [PAZAR, DoRothEA confidence D]; ESR1 [JASPAR, PAZAR, DoRothEA confidence C]; ETS1 [PAZAR, ReMap, DoRothEA confidence B]; IRF3 [ARACNe-GTEx, ReMap, DoRothEA confidence C]; NFE2L2 [JASPAR, ReMap, DoRothEA confidence C]; TP53 [HOCOMOCO, PAZAR, ReMap, DoRothEA confidence B]
- Phosphorylation at Ser530 by CDK1 [KEA; PMID 17570479]; GSK3B [KEA; PMID 17570479]; MAPK8 [KEA; PMID 17570479]